Tetrahydrofolate interconversion in Penelope pileata

Class: One-carbon metabolism. Proteins placed by automatic annotation (unreviewed entries).

Member: glycine hydroxymethyltransferase (EC 2.1.2.1). Genes: Shmt1 (PENPIL_R12626, A0A851PB64)
  (6R)-5,10-methylene-5,6,7,8-tetrahydrofolate + glycine + H2O = (6S)-5,6,7,8-tetrahydrofolate + L-serine [RHEA:15481]
Member: methylenetetrahydrofolate reductase (NADPH) (EC 1.5.1.53); methylenetetrahydrofolate reductase [NAD(P)H] (EC 1.5.1.20). Genes: Mthfr (PENPIL_R09968, A0A851NZ01)
  (6S)-5-methyl-5,6,7,8-tetrahydrofolate + NADP(+) = (6R)-5,10-methylene-5,6,7,8-tetrahydrofolate + NADPH + H(+) [RHEA:19817]
Member: formate--tetrahydrofolate ligase (EC 6.3.4.3). Genes: Mthfd1l (PENPIL_R04193, A0A851NNT7)
  (6S)-5,6,7,8-tetrahydrofolate + formate + ATP = (6R)-10-formyltetrahydrofolate + ADP + phosphate [RHEA:20221]
Member: methenyltetrahydrofolate cyclohydrolase (EC 3.5.4.9); formate--tetrahydrofolate ligase (EC 6.3.4.3). Genes: Mthfd1 (PENPIL_R07125, A0A851ND49)
  (6R)-5,10-methenyltetrahydrofolate + H2O = (6R)-10-formyltetrahydrofolate + H(+) [RHEA:23700]
  (6S)-5,6,7,8-tetrahydrofolate + formate + ATP = (6R)-10-formyltetrahydrofolate + ADP + phosphate [RHEA:20221]
